# Protein biosynthesis > ribosome biogenesis > rRNA biosynthesis > rRNA processing factor (APUM23)

Organism: Solanum lycopersicum
Source: MapMan bin assignment (PLAZA 5.0)

Genes assigned to this bin (1):
- Solyc03g123640.3

Identifier: 17.1.1.3
Parent bin: Protein biosynthesis > ribosome biogenesis > rRNA biosynthesis
